A KEGG organism pathway
Organism: Aromatoleum bremense (Prokaryotes > Bacteria > Betaproteobacteria > Aromatoleum)
Projected from a reference pathway through KEGG orthologs, so not all of it need apply to this organism.

Reactions:
* Adipyl-CoA => 5-Carboxy-2-pentenoyl-CoA. Adipyl-CoA + FAD <=> 5-Carboxy-2-pentenoyl-CoA + FADH2 (R06943, EC 1.3.99.-). Catalysed by acyl-CoA dehydrogenase: pbN1_24860, pbN1_41740.
* 5-Carboxy-2-pentenoyl-CoA => (3S)-3-Hydroxyadipyl-CoA. 5-Carboxy-2-pentenoyl-CoA + H2O <=> (3S)-3-Hydroxyadipyl-CoA (R06942, EC 4.2.1.17). Catalysed by enoyl-CoA hydratase: pbN1_11350, paaF (pbN1_24920); 3-hydroxyacyl-CoA dehydrogenase / enoyl-CoA hydratase / 3-hydroxybutyryl-CoA epimerase: fadB2 (pbN1_15030).
* (3S)-3-Hydroxyadipyl-CoA => 3-Oxoadipyl-CoA. (3S)-3-Hydroxyadipyl-CoA + NAD+ <=> 3-Oxoadipyl-CoA + NADH + H+ (R06941, EC 1.1.1.35). Catalysed by 3-hydroxyacyl-CoA dehydrogenase / enoyl-CoA hydratase / 3-hydroxybutyryl-CoA epimerase: fadB2.

The pathway described above: Caprolactam degradation - Aromatoleum bremense
KEGG pathway abre00930
Class: Metabolism > Xenobiotics biodegradation and metabolism
